EMBL GEMs Chitinophaga terrae Kim and Jung 2007 DSM 23920: Transport, extracellular
Organism: Chitinophaga terrae Kim and Jung 2007 DSM 23920
35 reactions and 27 genes.
The model file names no subsystems; reactions are grouped by the subsystem or pathway that their identifiers have in BiGG, VMH, KEGG or MetaCyc, so a group may be only a fragment of its pathway.

- Acetaldehyde [extracellular space] <-> Acetaldehyde [cytosol]. Acetaldehyde reversible transport, spontaneous (no gene).
- L-Arginine [extracellular space] + H+ [extracellular space] -> L-Arginine [cytosol] + H+ [cytosol]. L arganine reversible transport via proton symport, encoded by WP_089760259.1.
- L-Aspartate [extracellular space] + 3 H+ [extracellular space] -> L-Aspartate [cytosol] + 3 H+ [cytosol]. L-asparate transport via proton symport (3 H), encoded by WP_089759117.1.
- Benzoate [extracellular space] <-> Benzoate [cytosol]. Benzoate transport (diffusion), spontaneous (no gene).
- CO2 [extracellular space] <-> CO2 [cytosol]. CO2 transporter via diffusion, spontaneous (no gene).
- Deoxyadenosine [extracellular space] + H+ [extracellular space] -> Deoxyadenosine [cytosol] + H+ [cytosol]. Deoxyadenosine transport in via proton symport, encoded by WP_089760413.1.
- Deoxycytidine [extracellular space] + H+ [extracellular space] -> Deoxycytidine [cytosol] + H+ [cytosol]. Deoxycytidine transport in via proton symport, encoded by WP_089760413.1.
- Deoxyuridine [extracellular space] + H+ [extracellular space] -> Deoxyuridine [cytosol] + H+ [cytosol]. Deoxyuridine transport in via proton symport, encoded by WP_089760413.1.
- Ethanolamine [extracellular space] <-> Ethanolamine [cytosol]. Ethanolamine transport via diffusion  extracellular, no gene assigned.
- L-Fucose [extracellular space] + H+ [extracellular space] <-> L-Fucose [cytosol] + H+ [cytosol]. L-fucose transport via proton symport, encoded by WP_089764784.1.
- Fumarate [extracellular space] + 3 H+ [extracellular space] -> Fumarate [cytosol] + 3 H+ [cytosol]. Fumarate transport via proton symport (3 H), encoded by WP_089759117.1.
- D-Glucose [extracellular space] + H+ [extracellular space] -> D-Glucose [cytosol] + H+ [cytosol]. D-glucose transport in via proton symport, encoded by WP_089763150.1.
- Glycolate [extracellular space] + H+ [extracellular space] <-> Glycolate [cytosol] + H+ [cytosol]. Glycolate transport via proton symport, reversible, no gene assigned.
- Guanine [extracellular space] + H+ [extracellular space] -> Guanine [cytosol] + H+ [cytosol]. Guanine reversible transport via proton symport, encoded by WP_089762842.1.
- H2O [extracellular space] <-> H2O [cytosol]. H2O transport via diffusion, encoded by WP_089762464.1 (can also be spontaneous).
- Hydrogen sulfide [extracellular space] <-> Hydrogen sulfide [cytosol]. H2St, spontaneous (no gene).
- H+ [extracellular space] + Hypoxanthine [extracellular space] -> H+ [cytosol] + Hypoxanthine [cytosol]. Hypoxanthine reversible transport via proton symport, encoded by WP_089762842.1.
- H+ [extracellular space] + L-Idonate [extracellular space] <-> H+ [cytosol] + L-Idonate [cytosol]. L-idonate transport via proton symport, reversible (EC 3.6.3), encoded by WP_089762951.1.
- H+ [extracellular space] + Potassium [extracellular space] -> H+ [cytosol] + Potassium [cytosol]. Potassium reversible transport  via proton symport, encoded by WP_089758020.1 or WP_089762937.1.
- H+ [extracellular space] + Lactose [extracellular space] <-> H+ [cytosol] + Lactose [cytosol]. Lactose transport via proton symport, no gene assigned.
- 3 H+ [extracellular space] + L-Malate [extracellular space] -> 3 H+ [cytosol] + L-Malate [cytosol]. Malate transport via proton symport (3 H), encoded by WP_089759117.1.
- Sodium [cytosol] + H+ [extracellular space] -> H+ [cytosol] + Sodium [extracellular space]. Sodium proton antiporter  HNA is 11, encoded by WP_089757529.1 or WP_089758020.1 or WP_089762657.1 or WP_089764152.1 or WP_089764154.1 or WP_089764156.1 or WP_089764157.1 or WP_089764159.1 or WP_089764161.1 or WP_089764162.1.
- Ammonium [extracellular space] <-> Ammonium [cytosol]. Ammonia reversible transport, encoded by WP_089763094.1 (can also be spontaneous).
- NMN [extracellular space] -> NMN [cytosol]. NMN permease, encoded by WP_089766180.1.
- O2 [extracellular space] <-> O2 [cytosol]. O2 transport  diffusion, spontaneous (no gene).
- H+ [extracellular space] + Phosphate [extracellular space] <-> H+ [cytosol] + Phosphate [cytosol]. Phosphate reversible transport via symport, encoded by WP_089762546.1.
- Sodium [extracellular space] + (R)-Pantothenate [extracellular space] <-> Sodium [cytosol] + (R)-Pantothenate [cytosol]. Pantothenate sodium symporter, encoded by WP_089760680.1.
- H+ [extracellular space] + L-Proline [extracellular space] <-> H+ [cytosol] + L-Proline [cytosol]. L proline reversible transport via proton symport, encoded by WP_089760945.1.
- Sodium [extracellular space] + L-Proline [extracellular space] -> Sodium [cytosol] + L-Proline [cytosol]. Na+/Proline-L symporter, encoded by WP_089758966.1.
- Ornithine [cytosol] + Putrescine [extracellular space] <-> Putrescine [cytosol] + Ornithine [extracellular space]. Putrescine/ornithine antiporter, encoded by WP_089760130.1.
- Pyridoxine [extracellular space] <-> Pyridoxine [cytosol]. Pyridoxine transport via diffusion, no gene assigned.
- 3 H+ [extracellular space] + Succinate [extracellular space] -> 3 H+ [cytosol] + Succinate [cytosol]. Succintate transport via proton symport (3 H), encoded by WP_089759117.1.
- H+ [extracellular space] + Succinate [extracellular space] <-> H+ [cytosol] + Succinate [cytosol]. Succinate transport via proton symport, encoded by WP_089760690.1.
- H+ [extracellular space] + Uridine [extracellular space] -> H+ [cytosol] + Uridine [cytosol]. Uridine transport in via proton symport, encoded by WP_089760413.1.
- H+ [extracellular space] + Xanthosine [extracellular space] <-> H+ [cytosol] + Xanthosine [cytosol]. Xanthosine transport in via proton symport, no gene assigned.